A KEGG organism pathway
Organism: Hoskinsella hominis (Prokaryotes > Bacteria > other Bacillota > Hoskinsella)
The steps and any description are KEGG's general ones. This genome's genes are matched to them by orthology.

## Reaction sequence 1
Step 1: L-Glutamate => L-Glutamyl 5-phosphate. ATP + L-Glutamate <=> ADP + L-Glutamyl 5-phosphate (R00239, EC 2.7.2.11). Catalysed by glutamate 5-kinase: proB (H9Q80_13790).
Step 2: L-Glutamyl 5-phosphate => L-Glutamate 5-semialdehyde. L-Glutamate 5-semialdehyde + Orthophosphate + NADP+ <=> L-Glutamyl 5-phosphate + NADPH + H+ (R03313, EC 1.2.1.41). Catalysed by glutamate-5-semialdehyde dehydrogenase: H9Q80_13785.
Step 3: L-Glutamate 5-semialdehyde <=> (S)-1-Pyrroline-5-carboxylate. L-Glutamate 5-semialdehyde <=> (S)-1-Pyrroline-5-carboxylate + H2O (R03314). Non-enzymatic.
Step 4: (S)-1-Pyrroline-5-carboxylate <=> L-Proline. L-Proline + NADP+ <=> (S)-1-Pyrroline-5-carboxylate + NADPH + H+ (R01251, EC 1.5.1.2). Catalysed by pyrroline-5-carboxylate reductase: proC (H9Q80_00940).

## Further reactions
* N4-Acetylaminobutanal => 4-Acetamidobutanoate. N4-Acetylaminobutanal + NAD+ + H2O <=> 4-Acetamidobutanoate + NADH + H+ (R05050, EC 1.2.1.3). Catalysed by aldehyde dehydrogenase (NAD+): H9Q80_13880.
* (S)-1-Pyrroline-5-carboxylate <=> L-Proline. L-Proline + NAD+ <=> (S)-1-Pyrroline-5-carboxylate + NADH + H+ (R01248, EC 1.5.1.2). Catalysed by pyrroline-5-carboxylate reductase: proC.
* 4-Aminobutyraldehyde => 4-Aminobutanoate. 4-Aminobutyraldehyde + NADP+ + H2O <=> 4-Aminobutanoate + NADPH + H+ (R01986, EC 1.2.1.3). Catalysed by aldehyde dehydrogenase (NAD+): H9Q80_13880.
* 4-Aminobutyraldehyde => 4-Aminobutanoate. 4-Aminobutyraldehyde + NAD+ + H2O <=> 4-Aminobutanoate + NADH + H+ (R02549, EC 1.2.1.3). Catalysed by aldehyde dehydrogenase (NAD+): H9Q80_13880.
* L-1-Pyrroline-3-hydroxy-5-carboxylate => Hydroxyproline. Hydroxyproline + NAD+ <=> L-1-Pyrroline-3-hydroxy-5-carboxylate + NADH + H+ (R03291, EC 1.5.1.2). Catalysed by pyrroline-5-carboxylate reductase: proC.
* L-1-Pyrroline-3-hydroxy-5-carboxylate => Hydroxyproline. Hydroxyproline + NADP+ <=> L-1-Pyrroline-3-hydroxy-5-carboxylate + NADPH + H+ (R03293, EC 1.5.1.2). Catalysed by pyrroline-5-carboxylate reductase: proC.

The pathway described above: Arginine and proline metabolism - Hoskinsella hominis
KEGG pathway ehn00330
Class: Metabolism > Amino acid metabolism

## Modules complete in this genome
* Proline biosynthesis, glutamate => proline (M00015)
